Citric Acid Cycle in Paenibacillus rhizosphaerae FSL R5 0378
Subsystem of EMBL GEMs Paenibacillus rhizosphaerae FSL R5 0378, a genome-scale metabolic model of Paenibacillus rhizosphaerae FSL R5 0378. It holds 11 reactions and 15 genes.
The model file names no subsystems; reactions are grouped by the subsystem or pathway that their identifiers have in BiGG, VMH, KEGG or MetaCyc, so a group may be only a fragment of its pathway.

1. Fumarase (FUM), EC 4.2.1.2
   Fumarate + H2O <=> L-Malate  (cytosol)
   Genes: WP_076171931.1

2. Malate dehydrogenase (MDH), EC 1.1.1.37
   L-Malate + Nicotinamide adenine dinucleotide <=> H+ + Nicotinamide adenine dinucleotide - reduced + Oxaloacetate  (cytosol)
   Genes: WP_076166830.1 or WP_076170463.1

3. Citrate synthase (CS), EC 2.3.3.3
   Acetyl-CoA + H2O + Oxaloacetate => Citrate + Coenzyme A + H+  (cytosol)
   Genes: WP_076170465.1

4. Aconitase (ACONT), EC 4.2.1.3
   Citrate <=> Isocitrate  (cytosol)
   Genes: WP_076175809.1

5. Aconitase (half-reaction B, Isocitrate hydro-lyase) (ACONTb), EC 4.2.1.3
   Cis-Aconitate + H2O <=> Isocitrate  (cytosol)
   Genes: WP_076175809.1

6. Isocitrate dehydrogenase (NADP) (ICDHyr), EC 1.1.1.42
   Isocitrate + Nicotinamide adenine dinucleotide phosphate <=> 2-Oxoglutarate + CO2 + Nicotinamide adenine dinucleotide phosphate - reduced  (cytosol)
   Genes: WP_076170464.1

7. 2-Oxogluterate dehydrogenase (AKGDH), EC 2.3.1.61
   2-Oxoglutarate + Coenzyme A + Nicotinamide adenine dinucleotide => CO2 + Nicotinamide adenine dinucleotide - reduced + Succinyl-CoA  (cytosol)
   Genes: WP_076171339.1 and WP_076173263.1 and WP_076173264.1

8. Succinyl-CoA synthetase (ADP-forming) (SUCOAS), EC 6.2.1.5
   ATP + Coenzyme A + Succinate <=> ADP + Phosphate + Succinyl-CoA  (cytosol)
   Genes: WP_076168177.1 and WP_076168179.1

9. Aconitase (half-reaction A, Citrate hydro-lyase) (ACONTa), EC 4.2.1.3
   Citrate <=> Cis-Aconitate + H2O  (cytosol)
   Genes: WP_076175809.1

10. Malate dehydrogenase (ubiquinone 8 as acceptor) (MDH2)
   L-Malate + Ubiquinone-8 => Oxaloacetate + Ubiquinol-8  (cytosol)
   Genes: WP_076172301.1

11. Succinate dehydrogenase (SUCD1), EC 1.3.5.1
   Flavin adenine dinucleotide reduced + Fumarate => Flavin adenine dinucleotide oxidized + Succinate  (cytosol)
   Genes: WP_076174065.1 and WP_076174068.1 and WP_076174070.1

Genes: WP_076175809.1, WP_076171339.1, WP_076173263.1, WP_076173264.1, WP_076170465.1, WP_076171931.1, WP_076170464.1, WP_076166830.1, WP_076170463.1, WP_076172301.1, WP_076174065.1, WP_076174068.1, WP_076174070.1, WP_076168177.1, WP_076168179.1